Protein lipoylation via endogenous pathway in Ramlibacter rhizophilus

Class: Protein modification. Proteins placed by automatic annotation (unreviewed entries).

Sub-pathway: protein N(6)-(lipoyl)lysine from octanoyl-[acyl-carrier-protein]
Step 1 of 2: lipoyl(octanoyl) transferase (EC 2.3.1.181). Genes: lipB (EZ242_21460, A0A4Z0BC17)
  octanoyl-[ACP] + L-lysyl-[protein] = N(6)-octanoyl-L-lysyl-[protein] + holo-[ACP] + H(+) [RHEA:17665]
Step 2 of 2: lipoyl synthase (EC 2.8.1.8). Genes: lipA (EZ242_21455, A0A4Z0BCX8)
  [[Fe-S] cluster scaffold protein carrying a second [4Fe-4S](2+) cluster] + N(6)-octanoyl-L-lysyl-[protein] + 2 oxidized [2Fe-2S]-[ferredoxin] + 2 S-adenosyl-L-methionine + 4 H(+) = [[Fe-S] cluster scaffold protein] + N(6)-[(R)-dihydrolipoyl]-L-lysyl-[protein] + 4 Fe(3+) + 2 hydrogen sulfide + 2 5'-deoxyadenosine + 2 L-methionine + 2 reduced [2Fe-2S]-[ferredoxin] [RHEA:16585]
